Organism: Galdieria sulphuraria
Source: MapMan bin assignment (Mercator4 X4, Ensembl Plants 39)

Genes assigned to this bin (1):
- Gasu_26820 (U3 small nucleolar RNA-associated protein 7)

MapMan bin: Protein biosynthesis > cytosolic ribosome > small subunit (SSU) > SSU processome > UTP7 assembly factor
Identifier: 17.1.2.2.16
Parent bin: Protein biosynthesis > cytosolic ribosome > small subunit (SSU) > SSU processome
